One subsystem of EMBL GEMs Gordonia hirsuta DSM 44140 NBRC 16056, a genome-scale metabolic model of Gordonia hirsuta DSM 44140 NBRC 16056: 17 reactions and 14 genes.
The model file names no subsystems; reactions are grouped by the subsystem or pathway that their identifiers have in BiGG, VMH, KEGG or MetaCyc, so a group may be only a fragment of its pathway.

- H2O + (S)-3-Hydroxyisobutyryl-CoA → CoA + H+ + 3-Hydroxy-2-methylpropanoate in the cytosol. 3-hydroxyisobutyryl-CoA hydrolase (EC 3.1.2.4), encoded by WP_005942163.1.
- NAD+ + 3-Hydroxy-2-methylpropanoate → H+ + NADH + (S)-Methylmalonate semialdehyde in the cytosol. 3-hydroxyisobutyrate dehydrogenase (EC 1.1.1.35), encoded by WP_005941030.1.
- H+ + 2 Pyruvate → (S)-2-Acetolactate + CO2 in the cytosol. Acetolactate synthase (EC 2.2.1.6), encoded by WP_005935794.1 and WP_005935798.1.
- O2 + 2 Isobutyryl-CoA → 2 H2O + 2 2-Methylprop-2-enoyl-CoA in the cytosol. Acyl CoA dehydrogenase  isobutyryl CoA (EC 1.3.99.2), encoded by WP_005939674.1.
- (R)-2,3-Dihydroxy-3-methylbutanoate → 3-Methyl-2-oxobutanoate + H2O in the cytosol. Dihydroxy-acid dehydratase (2,3-dihydroxy-3-methylbutanoate) (EC 4.2.1.9), encoded by WP_005935808.1 or WP_005943336.1.
- 3-Methyl-2-oxobutanoate + Acetyl-CoA + H2O → 3-Carboxy-3-hydroxy-4-methylpentanoate + CoA + H+ in the cytosol. 2-isopropylmalate synthase (EC 2.3.3.13), encoded by WP_005941766.1.
- 2-Isopropylmaleate + H2O ⇌ 3-Carboxy-3-hydroxy-4-methylpentanoate in the cytosol. 2-isopropylmalate hydratase (EC 4.2.1.33), encoded by WP_005938995.1 and WP_024332516.1.
- 2-Oxoglutarate + L-Valine ⇌ 3-Methyl-2-oxobutanoate + L-Glutamate in the cytosol. Valine transaminase (EC 2.6.1.6), encoded by WP_005938466.1.
- 2-Oxoglutarate + L-Isoleucine ⇌ (S)-3-Methyl-2-oxopentanoate + L-Glutamate in the cytosol. Isoleucine transaminase (EC 2.6.1.42), encoded by WP_005938466.1.
- 2-Oxoglutarate + L-Leucine ⇌ 4-Methyl-2-oxopentanoate + L-Glutamate in the cytosol. Leucine transaminase (EC 2.6.1.67), encoded by WP_005938466.1.
- 3-Carboxy-2-hydroxy-4-methylpentanoate + NAD+ → 3-Carboxy-4-methyl-2-oxopentanoate + H+ + NADH in the cytosol. 3-isopropylmalate dehydrogenase (EC 1.1.1.85), encoded by WP_005935771.1.
- 3-Carboxy-4-methyl-2-oxopentanoate + H+ → 4-Methyl-2-oxopentanoate + CO2 in the cytosol. 2-Oxo-4-methyl-3-carboxypentanoate decarboxylation (EC 1.1.1.85), spontaneous (no gene).
- 3-Carboxy-2-hydroxy-4-methylpentanoate ⇌ 2-Isopropylmaleate + H2O in the cytosol. 3-isopropylmalate dehydratase (EC 4.2.1.33), encoded by WP_005938995.1 and WP_024332516.1.
- L-Threonine → 2-Oxobutanoate + Ammonium in the cytosol. L-threonine deaminase (EC 4.3.1.19), encoded by WP_005935114.1.
- 2-Oxobutanoate + H+ + Pyruvate → (S)-2-Aceto-2-hydroxybutanoate + CO2 in the cytosol. 2-aceto-2-hydroxybutanoate synthase (EC 2.2.1.6), no gene assigned.
- (S)-2-Aceto-2-hydroxybutanoate + H+ + NADPH ⇌ (R)-2,3-Dihydroxy-3-methylpentanoate + NADP+ in the cytosol. Ketol-acid reductoisomerase (2-Acetolactate) (EC 1.1.1.86), encoded by WP_005935792.1.
- (R)-2,3-Dihydroxy-3-methylpentanoate → (S)-3-Methyl-2-oxopentanoate + H2O in the cytosol. Dihydroxy-acid dehydratase (2,3-dihydroxy-3-methylpentanoate) (EC 4.2.1.9), encoded by WP_005935808.1.

Subsystem: Valine, leucine, and isoleucine metabolism